Regulon: PK21510.1 targets (part 3 of 3)
Species: Cannabis sativa
Database: PlantRegMap
Method: promoter scan with the factor's binding motif, no further support

Genes with the motif in their promoter, continued:
PK29302.1_3, PK24251.1_2, PK01682.2, PK09962.1, PK03930.1, PK22510.1, PK04604.1, PK01867.1_3, PK14089.1, PK04390.1, PK01211.1_3, PK22053.1_2, PK06411.1_2, PK01066.1, PK17802.1_2, PK27242.1, PK20642.2_2, PK21420.4, PK03168.1_6, PK17913.1, PK01692.10, PK21296.2_4, PK12543.1, PK22468.1_3, PK28550.1_2,
PK07688.3, PK13781.1, PK24674.1_4, PK29875.1_2, PK16519.1, PK11002.1, PK11603.1_2, PK22839.1_3, PK23402.1, PK09855.3_3, PK25961.1, PK26637.2_3, PK25573.1_2, PK20708.1, PK15967.1, PK02394.1, PK08613.1, PK11086.1, PK25494.1_2, PK14852.2, PK00202.4, PK00159.1, PK24762.1, PK24567.1_2, PK07343.2,
PK20314.1, PK08897.1_2, PK24833.1_2, PK09256.1, PK22773.1_2, PK26178.1_3, PK08743.1_4, PK16360.4, PK26082.1_2, PK06923.1_3, PK13733.1_7, PK26811.1, PK26322.1_2, PK10508.2, PK02826.2, PK29520.1, PK19452.1, PK17351.1_4, PK28761.1_3, PK18471.1, PK27599.1, PK00352.2, PK10067.1, PK02714.1_2, PK06272.1,
PK13848.2_2, PK28383.1, PK13701.1_2, PK15017.3_2, PK03991.1_4, PK13089.1, PK25546.1, PK03635.1, PK05635.1_2, PK07012.1_3, PK11405.1, PK04417.3_2, PK02987.4_279, PK19202.1, PK09855.2_2, PK22610.1_2, PK05845.2, PK21865.1, PK29603.1, PK15411.1, PK09335.1_2, PK00406.2, PK11831.2, PK18211.1_2, PK07101.2,
PK02838.10, PK16241.1_3, PK23384.2, PK10253.1, PK14256.1_2, PK13075.1, PK06179.2, PK24495.1_2, PK01295.1_3, PK10438.2_2, PK16057.1_2, PK01402.1_2, PK12818.17_3, PK08932.1, PK15120.1_3, PK22769.1_3, PK28989.1_4, PK12020.1, PK16278.1_2, PK08574.1_2, PK28835.1, PK23953.1, PK11059.1, PK07224.1, PK05044.1_2,
PK15110.1, PK16258.4, PK17016.1_3, PK00353.2_2, PK27289.1, PK01334.1_3, PK05123.1, PK25618.1, PK24476.1, PK15608.1, PK13698.1, PK12600.1, PK06663.1, PK04297.1_7, PK08934.1, PK00627.1_2, PK04359.1_5, PK07709.4, PK15912.1, PK01642.1_3, PK16299.1_203, PK02987.2_232, PK07611.1_2, PK06495.1, PK00456.2,
PK14343.2, PK19809.1_2, PK10768.1, PK15736.1_3, PK11751.1, PK11070.2_3, PK27921.1, PK19334.1, PK03336.3, PK13683.1, PK20117.1, PK20417.3, PK25130.1, PK09513.1_2, PK04330.1_3, PK02200.1, PK14117.1_3, PK04961.1_2, PK22854.1_2, PK02060.1, PK00079.1, PK01495.1_2, PK13816.1, PK00102.1, PK05092.1_4,
PK26751.1, PK27662.1, PK26323.1, PK13985.1_2, PK02823.2, PK05509.1_2, PK11364.1, PK00347.1, PK13121.1_2, PK18465.2, PK14216.1, PK08055.1_3, PK04638.1_2, PK10282.1_2, PK08225.2_3, PK14710.2, PK06875.1, PK25512.1_2, PK19714.2, PK28949.1_2, PK09226.1, PK06607.1_2, PK05117.1_3, PK11016.1, PK19182.1,
PK08188.1, PK18930.1_2, PK27239.1_2, PK06433.2, PK01401.2, PK11507.1_3, PK04577.3, PK02744.1, PK02262.1_2, PK14431.1, PK02141.1, PK09457.2_2, PK28783.1_3, PK09043.1, PK00133.1, PK08451.3, PK26337.1_3, PK24073.3, PK16299.1_48, PK18417.1, PK00275.1_5, PK11825.1, PK04492.1_3, PK23522.2, PK22383.1_3,
PK22088.1_8, PK11723.1, PK24022.1, PK02987.2_238, PK28813.1_2, PK18968.2, PK02802.2, PK25013.1, PK02288.2, PK29153.2, PK08911.1, PK02897.2_2, PK10433.5_3, PK07499.1_3, PK03261.1_2, PK17607.1_2, PK25337.1_3, PK09805.1, PK19378.1_2, PK27070.1_355, PK16390.1, PK15826.1_2, PK06179.1, PK16249.2, PK05423.3,
PK01100.4_3, PK06426.1, PK12280.1, PK00260.1_80, PK13136.3, PK26592.1, PK03407.1, PK09441.1, PK02697.1_3, PK01134.1, PK10377.1_4, PK06394.1_2, PK16239.2, PK27616.1, PK11309.1_2, PK00738.1_2, PK21401.1, PK06180.2, PK14840.1, PK04161.2, PK28225.1_2, PK12180.1, PK11018.1_27, PK27881.1, PK00172.3,
PK23580.1, PK23202.1, PK15152.1_3, PK02674.1, PK28333.1, PK22109.1_5, PK24605.1_6, PK03100.2_6, PK18474.1, PK26144.1_3, PK20383.2, PK26827.1_2, PK23899.2, PK22314.1, PK03175.1_2, PK16790.1, PK04111.2_2, PK21222.1, PK12772.3, PK16661.1, PK16586.1, PK18444.4, PK14913.1, PK17369.9_6, PK10620.35,
PK05583.2, PK14278.1_3, PK16942.1, PK28601.1, PK17369.9_9, PK19956.1_2, PK04527.1, PK09334.1, PK02151.2, PK05598.2, PK14724.1, PK15564.1_2, PK29270.1, PK27690.1, PK20525.1, PK03496.2_2, PK22659.1_2, PK19724.1_2, PK24359.1, PK22510.2, PK04330.1_2, PK09107.2, PK22493.1_2, PK09237.1, PK12427.1_5,
PK13848.2, PK12283.1, PK23214.1, PK23257.1, PK15766.1, PK17408.1_2, PK14791.1_3, PK05014.1_4, PK16647.1_2, PK03388.2, PK24774.1, PK29527.1, PK15472.1_2, PK25468.1, PK03492.3, PK15136.1_2, PK02543.1_2, PK24065.1, PK16897.1_5, PK14881.1, PK08656.1_2, PK19712.1_2, PK23695.1_2, PK14778.2, PK07017.1,
PK13624.2, PK18406.1_2, PK03862.1, PK22445.1, PK03431.1_2, PK11414.2, PK21182.1, PK19278.1, PK16755.1, PK07193.1, PK18860.1_20, PK29362.1_2, PK06536.1_6, PK19552.1, PK22634.1_2, PK08122.1_2, PK22531.1_3, PK19255.1, PK21915.2, PK17369.9_19, PK06065.1, PK14627.1, PK02789.1_3, PK16106.1, PK09585.1_6,
PK02957.1_4, PK24502.1_2, PK16448.1_2, PK10433.3, PK24296.1_3, PK22881.1, PK04528.2, PK17369.9_3, PK04061.2_4, PK10481.1, PK11591.1, PK05124.1_2, PK03044.2, PK18263.1, PK20019.1, PK14951.1, PK20212.1_2, PK00692.1, PK05334.1, PK27999.1, PK28921.1, PK12902.2, PK18058.1, PK27399.1, PK15801.1,
PK07381.1, PK28321.1_3, PK24184.1, PK18615.1_2, PK15964.1_4, PK04592.1, PK17640.1, PK09398.1, PK03242.3_2, PK05226.1_4, PK05430.1, PK22500.1, PK10798.1_2, PK13447.1_2, PK04336.2_3, PK15210.1_2, PK26133.1, PK14408.1, PK00932.2, PK02978.1_3, PK18510.2, PK01387.1, PK00785.2, PK20439.1_2, PK15579.1_2,
PK12889.1, PK05395.1, PK10177.1_2, PK21293.1, PK25473.1, PK12583.1_2, PK09682.1, PK24663.2, PK25034.1_2, PK17212.1, PK28304.1, PK15164.1, PK08541.1, PK09231.1, PK03643.1, PK23550.1_2, PK00095.1, PK02987.2_210, PK08831.1, PK11099.1, PK16258.4_2, PK25984.1, PK03336.1_5, PK27893.1_2, PK02799.1_3,
PK23889.1, PK24526.1, PK13280.32, PK23016.1, PK27235.1_2, PK27750.1_2, PK09051.1_4, PK21565.1_2, PK24660.1, PK04007.2_3, PK15594.1_2, PK19674.7_2, PK17268.1, PK10049.1, PK13296.1_2, PK09783.1, PK02733.1, PK11037.3, PK01203.1_6, PK11652.1, PK12994.2_3, PK23959.1_2, PK10964.1, PK12651.2_2, PK04984.2,
PK09946.1_2, PK17602.2_2, PK04885.1_4, PK11056.3, PK02674.1_3, PK12275.4_2, PK29679.1, PK17299.1_5, PK04117.2_2, PK15323.1_4, PK10953.4_2, PK20483.1_2, PK25716.1_2, PK13747.1, PK09009.2, PK10783.1_2, PK04297.1_8, PK10058.1, PK03261.2_3, PK29710.1_2, PK02987.4_79, PK20288.1_2, PK26060.1, PK22073.1, PK05687.1,
PK20165.1_2, PK25474.1_2, PK01475.1_2, PK09992.1, PK24561.1_2, PK11261.3_2, PK06599.1, PK07706.3_4, PK23259.1, PK10414.1, PK14748.2_3, PK23899.1, PK03538.1, PK00652.1, PK24663.1, PK21874.1, PK01193.2, PK20900.1_2, PK24495.2, PK15647.1_2, PK04750.1, PK25309.1_2, PK15938.1, PK03173.1_3, PK17561.2_2,
PK25060.1, PK21915.2_2, PK20489.1_3, PK26127.1, PK03817.1_5, PK16057.1_4, PK02082.1, PK29544.1, PK25354.1, PK02773.1_2, PK06554.1_3, PK18471.1_3, PK20436.1, PK06900.2, PK13019.1, PK02821.1, PK17267.1, PK24175.1, PK03407.1_2, PK10612.1_3, PK09411.2, PK09556.1_2, PK17813.1, PK08108.2, PK02987.4_186,
PK10988.1, PK25481.2_2, PK08431.1_2, PK14033.1, PK03261.2_2, PK00985.2, PK02957.1_8, PK14266.2_2, PK02424.1_3, PK16299.1_246, PK14201.1_3, PK07145.1_2, PK13327.1, PK09446.1_8, PK05526.1_4, PK06439.1, PK07441.1, PK07305.1, PK14168.1, PK05912.1_6, PK08032.1_2, PK18672.1, PK20955.1, PK00826.1_3, PK07014.1,
PK04417.2_2, PK16110.1, PK21744.1, PK22692.1_2, PK23292.1_2, PK11771.2_3, PK21198.1, PK09009.1, PK26746.1, PK03236.3_2, PK27640.1, PK00558.1, PK22377.1, PK22894.1_3, PK15101.2, PK09937.1, PK20355.2_2, PK22709.1, PK19017.1, PK18422.2, PK29386.1, PK08902.1_2, PK02052.2_2, PK13116.1, PK13965.1_2,
PK29798.1_3, PK23531.1_2, PK11968.1, PK06129.4_3, PK17519.2_3, PK06618.1_2, PK01973.1_2, PK00327.2, PK18998.1, PK20635.1_2, PK13346.1_4, PK07014.2, PK01511.1, PK00957.2, PK17369.1_75, PK02744.1_2, PK19887.1_2, PK25089.1, PK14127.1, PK06138.2, PK26575.1_2, PK01143.1, PK11276.2, PK02083.3, PK19034.1_4,
PK27662.1_2, PK27757.1_2, PK22423.1_3, PK12131.5_2, PK09957.2_2, PK17295.1, PK02560.1, PK04140.1, PK28227.2_2, PK24660.1_2, PK09435.1_5, PK11834.1_2, PK09408.3_2, PK02097.1, PK16189.1_2, PK04931.1, PK04913.2, PK12530.1, PK13762.2, PK23928.1, PK28486.1_2, PK02161.1_2, PK12204.1_2, PK26669.1, PK06563.1,
PK11280.1_2, PK11704.1, PK06499.2_3, PK17316.1, PK24796.1, PK25928.1_2, PK24555.1, PK07198.4_5, PK05643.1_2, PK04942.1, PK11070.1_4, PK04488.1, PK14581.2, PK01376.1_2, PK13133.1, PK26338.4, PK03045.1_7, PK01341.1_4, PK17196.1, PK06486.1, PK12264.2_5, PK11061.2, PK02122.1, PK24605.1_12, PK23642.2,
PK00219.1, PK02631.1, PK05757.1, PK05219.1, PK11610.1_5, PK08050.1_3, PK26747.1, PK04619.2, PK28148.1_2, PK00712.2_2, PK22521.1, PK22400.1_2, PK14663.2, PK26460.1_2, PK27416.1, PK11897.1, PK06411.2_2, PK13236.1_2, PK05342.1_2, PK21442.1, PK17973.1_2, PK10746.3, PK15117.1, PK09266.1_2, PK02422.1,
PK21000.1, PK15165.1, PK11240.4, PK00876.2_2, PK19061.1_2, PK27721.1_2, PK24833.1, PK15240.1, PK09842.1, PK06617.1_2, PK13832.1, PK04897.1_8, PK25433.1, PK05664.1_2, PK26437.1_3, PK04674.1, PK01935.1, PK13714.2_2, PK23356.1, PK09408.1_4, PK22733.1, PK14428.1_4, PK20443.1, PK29364.1, PK03744.3,
PK09745.2, PK27383.1_2, PK22171.3, PK13350.1_10, PK15365.1_2, PK07739.1, PK15122.1, PK08813.1_2, PK05410.1_3, PK09067.1, PK06995.1_2, PK20283.1_2, PK03126.1_3, PK09043.1_2, PK22848.1_3, PK06523.3, PK23089.1, PK25433.1_2, PK04222.2, PK14510.1, PK20582.1, PK01800.1, PK05539.1_3, PK11238.2, PK17269.1,
PK09998.1, PK21781.1_3, PK26271.1, PK09555.1, PK16978.1_3, PK09744.1_4, PK00039.7, PK10676.2_2, PK06719.1, PK17437.2, PK03795.2, PK17860.1, PK13501.1, PK05303.1_2, PK16159.2, PK01873.1_2, PK28391.1_2, PK10073.50, PK02997.1_4, PK16862.1, PK24974.1_2, PK02957.1_3, PK08317.1, PK00261.9, PK05597.1_2,
PK29666.1, PK06900.1_7, PK22802.1_2, PK13782.1, PK14492.1, PK03185.1_5, PK04242.2_2, PK11107.1, PK14620.1, PK08497.2, PK18965.1_2, PK19363.1_2, PK14251.1, PK23982.2_4, PK08460.1, PK11756.1_4, PK04959.1_2, PK10655.1, PK06010.1_6, PK04837.1_2, PK25888.1, PK11733.2, PK05989.2_2, PK14737.1, PK05159.2,
PK16061.1_2, PK05520.1_4, PK13535.1, PK07262.1_2, PK05912.3, PK10260.1, PK22556.1, PK26457.1, PK20393.1, PK13527.1_2, PK27070.1_59, PK05843.3_2, PK04899.2_2, PK05265.1, PK22643.1, PK27288.1, PK17369.9_20, PK10508.1, PK03330.2, PK19711.1_2, PK05186.1_2, PK13545.2_2, PK27233.1, PK01981.2, PK17757.1_2,
PK17112.1, PK16233.1, PK25803.1_2, PK17074.2_2, PK25218.1, PK14112.1_4, PK00534.1_2, PK18404.1_2, PK00412.1, PK27424.1, PK05080.2_3, PK17369.9_2, PK07282.2_2, PK16205.2, PK13503.1_4, PK12079.1_5, PK07286.1, PK06602.2_2, PK02254.2, PK01377.2_6, PK29456.1_4, PK18135.1, PK02422.1_2, PK11652.2, PK11933.1,
PK02080.1, PK16777.1, PK11025.1, PK13181.1_2, PK17738.1_3, PK04129.1_3, PK06772.1_4, PK15092.2_4, PK03744.2_2, PK22634.1_3, PK18130.2, PK06049.1, PK24861.2_2, PK25246.1_2, PK07269.2, PK08911.1_2, PK16677.1, PK16894.1, PK16463.1, PK01023.14_131, PK11794.1, PK13858.1_4, PK09952.2_3, PK25127.1, PK07091.1_2,
PK02464.1, PK02987.2_189, PK09733.1_3, PK27857.1_2, PK03784.3, PK03045.3_2, PK07127.1, PK00627.1, PK14464.1, PK05982.1, PK04169.1, PK06796.3, PK07787.2, PK08084.2_3, PK28477.1, PK14544.1, PK20536.1_2, PK22701.1, PK07438.1_2, PK17575.3_3, PK14890.2, PK23995.2, PK28076.1_3, PK24561.1_3, PK27995.1_3,
PK24368.3, PK27286.1_2, PK22307.1_3, PK02019.2, PK05271.1, PK14073.1_3, PK07979.1_2, PK02819.1_2, PK10032.1_4, PK27289.2, PK02021.1, PK05563.2, PK21817.1, PK17339.1_2, PK07262.1, PK23928.1_2, PK02611.9, PK23493.1_3, PK02987.2_56, PK23096.1, PK13689.1_2, PK10618.1_2, PK09942.1_3, PK08703.1, PK11645.1_2,
PK05303.5, PK02143.1, PK24936.2_2, PK03054.1, PK04091.1_2, PK15154.2, PK24251.1, PK05984.8, PK08527.1, PK25953.1, PK03427.1_3, PK01853.1_2, PK25144.1_2, PK29256.1, PK20166.1, PK04767.1, PK10455.1, PK21611.1, PK03330.2_2, PK01327.5, PK25236.1_2, PK19668.1, PK27070.1_612, PK22897.1_3, PK05321.2,
PK28709.1, PK19027.1, PK20096.1_2, PK11615.1_2, PK17560.1, PK11662.1_2, PK13530.1, PK08158.1, PK23608.1_4, PK26934.1_2, PK12131.4_2, PK04759.8, PK13684.1_3, PK06957.2, PK16457.1_6, PK10598.1_2, PK12275.6, PK10122.4_4, PK17698.1, PK06129.4_2, PK05530.1, PK09405.1_2, PK03762.1_2, PK06968.1, PK05460.1,
PK14147.1, PK19527.1, PK07012.1_5, PK22986.1_5, PK15136.2_2, PK21793.1_2, PK10300.6, PK05684.1, PK05234.1, PK06891.1, PK00876.2, PK13025.1, PK22458.2_3, PK23863.1_2, PK23062.1_5, PK29716.1_3, PK03879.1_2, PK10855.1_2, PK18711.1_6, PK19697.1, PK04127.1, PK00984.1_2, PK24605.1_17, PK02987.2_27, PK26191.1_4,
PK05182.1_2, PK26024.1_2, PK14514.1, PK03768.1, PK22782.2, PK11816.1, PK17369.9_7, PK07900.2_3, PK15353.1, PK28029.1, PK22134.1, PK16752.1, PK17306.1, PK05366.2_2, PK04748.5, PK11073.1, PK02793.1_3, PK16072.1_2, PK13110.1, PK24625.1_2, PK27456.1_2, PK16095.2_2, PK14748.2_2, PK06792.1, PK24056.1,
PK05845.1, PK12972.1_3, PK21865.1_2, PK13442.1, PK13443.1_2, PK03726.1_2, PK09986.1_2, PK23472.1_4, PK16196.1_3, PK25386.1, PK10080.2_3, PK14533.1, PK04897.2_2, PK09898.1, PK03294.1, PK18246.1, PK25935.1_3, PK19541.2, PK19257.1, PK28582.1_2, PK29271.1, PK23259.2, PK08197.2, PK20576.1, PK25740.1_2,
PK11503.1, PK13346.1_3, PK05297.1_2, PK26633.1, PK17369.9_11, PK04630.1, PK10742.1, PK01535.1_5, PK03298.1_2, PK05258.1, PK08727.1, PK02677.2_169, PK28806.1, PK25296.1, PK26646.1, PK24658.1, PK29119.1_2, PK21736.1, PK08658.1, PK17891.2_2, PK00902.2_2, PK23619.1, PK26066.1, PK05366.2, PK01113.1_3,
PK16510.1, PK02533.1, PK20408.1_2, PK12651.1_3, PK24898.1, PK27070.1_71, PK00218.1, PK10473.1, PK17723.1_4, PK21664.1, PK09234.3, PK14000.1, PK16997.1_2, PK17369.1_65, PK02461.2, PK09271.1, PK08718.1, PK25885.1, PK05814.2, PK05946.2, PK10492.5, PK24167.1_4, PK20584.1, PK03301.1, PK25897.1_2,
PK08338.1, PK01551.1, PK22891.1, PK19267.1_2, PK20903.1_2, PK09508.1, PK20079.1, PK20371.1_2, PK02838.8, PK17707.1_12, PK05985.1_5, PK28769.1, PK27826.1_2, PK03175.1_4, PK20866.1, PK20007.1, PK24421.1, PK20543.2, PK13732.2_2, PK12818.26_4, PK13116.1_3, PK11304.1, PK10956.3, PK13223.1_2, PK02802.3,
PK07809.1, PK10984.1_3, PK19686.1_2, PK22739.1, PK28171.1_2, PK04974.1, PK00871.1_2, PK17519.2_2, PK08635.1_4, PK05476.3_2, PK19859.1_3, PK02697.1_6, PK06792.2, PK13789.1, PK25169.1_3, PK01737.1_2, PK04775.1, PK21740.1, PK25129.1_2, PK05413.1, PK09155.1, PK22512.1_2, PK15834.2_3, PK05728.2, PK12007.6,
PK26721.1, PK22809.1, PK26178.1, PK23565.2_2, PK15136.2, PK10213.2, PK21560.3, PK17560.2_2, PK15671.2_3, PK01178.1, PK07921.1, PK21739.1_2, PK27400.1_2, PK17548.2, PK08661.1, PK25462.1, PK28761.1, PK02958.2_2, PK18404.1, PK27075.1, PK07600.1, PK19635.2, PK01190.2, PK01915.3, PK19849.1_3,
PK00315.1_2, PK05181.1, PK00876.5, PK08059.1_2, PK04852.1, PK10839.1, PK08737.2_2, PK25337.1_4, PK25149.1_4, PK27235.1, PK02987.4_248, PK09998.1_4, PK11070.1_6, PK24296.1_2, PK23142.1, PK21788.1_7, PK16783.1_3, PK13535.2, PK05222.1_2, PK26646.1_2, PK19727.1_4, PK21570.1_2, PK03956.1_2, PK00315.2_2, PK05714.2_2,
PK02834.1_2, PK11089.2_2, PK25591.1, PK20850.1, PK01873.2_2, PK09494.1_2, PK17560.1_2, PK09141.1, PK04368.1, PK27686.1, PK20130.1, PK03074.2, PK14567.1, PK24861.1, PK10724.1_2, PK10238.2, PK04394.1, PK06693.1_9, PK04750.2, PK26889.1, PK20041.1_2, PK26889.1_2, PK06401.2, PK20087.1, PK05967.1,
PK03862.3, PK16457.2_7, PK20642.2, PK01969.2_2, PK02648.1, PK14853.1, PK16073.1_23, PK19686.1, PK02321.1_2, PK05880.1, PK15951.1, PK16770.1, PK07388.1_4, PK01013.1_2, PK18860.1, PK02052.2_3, PK29518.10, PK24134.3, PK05814.2_2, PK17107.1, PK05843.3, PK05325.1, PK15793.1_2, PK05452.1, PK24075.1,
PK02587.1_4, PK22194.1, PK24694.1, PK20408.2, PK22556.1_4, PK17241.1, PK15434.1_2, PK20560.2, PK29434.1_2, PK26934.1_3, PK05612.1, PK04517.1, PK01127.1_2, PK16415.1, PK02212.3, PK16182.1_3, PK02627.1, PK17210.2, PK02648.3, PK22689.1, PK02987.2_20, PK18503.1, PK02872.2_2, PK17369.9_15, PK12602.3,
PK03327.2, PK05984.3, PK05172.3, PK01146.4, PK02083.3_2, PK16305.1, PK07505.2_5, PK08428.1_2, PK09845.1_6, PK04504.1_2, PK25281.1_2, PK10735.1, PK06930.2_2, PK16625.1_2, PK09133.1_2, PK14086.1_2, PK02524.1_3, PK06147.2_2, PK05463.1_3, PK15082.1_2, PK20948.1, PK11003.1_3, PK19943.1, PK04448.2, PK20903.1,
PK28976.1_2, PK29441.1, PK02641.1_2, PK28683.1_2, PK16116.1_2, PK14032.1, PK17347.1, PK04577.2, PK09898.1_2, PK14396.1_2, PK18919.1, PK11044.2, PK12601.1_2, PK16196.1_2, PK04227.1_3, PK01740.2, PK02957.1_7, PK08596.1, PK01320.4, PK09215.1_3, PK08935.3, PK28863.1, PK11232.1, PK13334.1_3, PK01566.1,
PK13119.1_3, PK20536.1_3, PK13070.1_2, PK16028.1_2, PK23844.1_2, PK06995.2, PK10746.2_2, PK10213.1, PK04876.2_2, PK28186.1_2, PK19406.1_2, PK09836.1_3, PK19005.1, PK26706.1, PK26689.1_3, PK07718.1, PK09114.1, PK17322.1_2, PK13062.1_2, PK14233.3, PK17663.1, PK25346.1_2, PK20629.1_6, PK26507.1, PK12617.1,
PK14216.1_2, PK27583.1, PK26492.1, PK18858.1, PK01269.4, PK07774.1, PK25190.1_2, PK29775.1, PK06512.1_2, PK23299.1_4, PK03307.2, PK19805.1, PK10639.1_2, PK03298.1, PK22233.1, PK03571.1_3, PK05922.1_2, PK10672.2_2, PK27812.1, PK01487.1_328, PK13634.1_2, PK10556.3, PK20927.1, PK25309.1, PK01590.2,
PK04169.3_2, PK01733.3, PK05266.1, PK08174.2, PK16384.1_2, PK07231.1_7, PK23656.1, PK21591.1_4, PK10505.1_4, PK08156.1_2, PK15240.1_3, PK04153.2, PK21140.1, PK09182.1, PK07900.2_4, PK06929.3, PK01269.6, PK20521.1_4, PK22445.1_2, PK20038.1, PK05080.1_3, PK04246.1, PK12849.2_2, PK11483.1_3, PK09695.1,
PK11619.1_2, PK03814.2, PK24433.1_3, PK23713.1, PK09009.2_2, PK00739.3, PK01800.1_2, PK06935.2, PK04757.1, PK06798.2, PK07255.1_3, PK01392.1, PK27497.1, PK22475.1, PK01436.5, PK23428.1_3, PK02978.2, PK02757.1_2, PK15195.2, PK03744.3_3, PK16897.2, PK12554.2, PK22642.1, PK08593.1, PK02546.2,
PK23921.1_2, PK15164.1_2, PK12131.6, PK20925.1, PK23400.1_2, PK08814.1_2, PK20893.1_3, PK12427.1_6, PK03304.2, PK02472.1, PK17738.1_2, PK12131.4, PK15462.5_4, PK20987.1, PK18266.1_2, PK10490.2, PK23555.1_4, PK23966.1, PK10839.2, PK00328.1, PK07708.1_2, PK22477.1, PK02932.1_20, PK04111.2_4, PK01692.9,
PK27304.2, PK09855.1, PK17369.9, PK08779.1, PK23897.1, PK09244.1, PK11906.1_2, PK01023.14_139, PK06535.3, PK03237.2, PK14686.1_2, PK05092.2, PK26873.1_5, PK07519.2, PK02480.1, PK20307.1_2, PK04585.1_2, PK01023.14, PK06216.1_2, PK22026.1, PK13296.2, PK13765.1_2, PK05017.2, PK12140.1, PK08658.2_3,
PK07478.2, PK05013.2_2, PK17678.1, PK19891.1_5, PK22784.1, PK28804.1, PK01471.1_4, PK18858.1_2, PK01508.1, PK23572.1_2, PK25946.1, PK03861.1_2, PK06377.2, PK11414.2_3, PK14006.1, PK22840.1_2, PK00945.1_2, PK20096.1, PK10301.1, PK08463.1, PK29646.1, PK22171.2_2, PK10986.1_2, PK03400.3_3, PK01969.1,
PK05131.2, PK06523.2, PK06521.2, PK04070.1, PK14379.1_2, PK10912.2_2, PK02497.1, PK01311.1_3, PK04850.2, PK17223.2, PK16250.1, PK20820.1, PK03236.2, PK24746.1_4, PK20664.1, PK29602.1, PK00715.1, PK15631.1, PK09195.1, PK13420.2_2, PK21340.1, PK24471.1_2, PK20417.2_4, PK24199.1, PK13710.1_3,
PK09622.1, PK22365.1, PK27392.1_2, PK13906.1_2, PK11733.1_2, PK23551.1_2, PK29833.1, PK10332.1, PK02583.1_2, PK10068.2, PK13300.1, PK14384.3_2, PK07714.1, PK06999.2, PK03399.1_2, PK24000.1_3, PK04005.1, PK12514.1, PK27963.1, PK14266.1, PK28835.1_2, PK28915.1, PK20512.1_2, PK11051.1, PK29733.1_2,
PK24959.2, PK18881.1_2, PK01970.1_62, PK07450.1, PK13280.33, PK08494.1, PK11352.1, PK19759.1, PK02987.2_231, PK24073.1_3, PK16619.1, PK09166.1_3, PK22529.3, PK03400.3_2, PK10982.1, PK28830.1, PK25564.1_2, PK04619.2_2, PK13271.1_2, PK08691.1_31, PK11606.1, PK11257.1, PK11492.1, PK08108.2_3, PK02627.1_2,
PK05452.1_2, PK29284.1_2, PK04277.1, PK01915.3_2, PK16122.2, PK10341.1_2, PK22969.1_5, PK09664.2, PK16673.1_2, PK15600.1_3, PK10836.14_3, PK10757.2, PK02488.1_2, PK22928.1_2, PK26516.1, PK22050.1_2, PK15863.1_3, PK13607.2_2, PK12784.1, PK29310.1_2, PK15582.2_4, PK26500.1, PK07157.1_2, PK00945.1, PK05842.1,
PK14374.1, PK06633.1, PK04868.1, PK21323.1_6, PK11930.2, PK26650.1, PK02611.7, PK27527.1_2, PK19229.1_3, PK01737.2, PK21484.1_2, PK15052.1, PK08428.1, PK14926.2_2, PK23609.1, PK27696.1, PK11002.1_2, PK03847.1, PK22945.1, PK11704.1_3, PK02592.1_2, PK28321.1_4, PK04204.1, PK27109.1, PK03242.1_5,
PK01408.2_2, PK04167.2, PK14686.2_3, PK06618.1_3, PK12772.1_2, PK06682.1_3, PK02541.2_3, PK11197.2, PK01973.1, PK18860.1_13, PK09684.1, PK14966.3_2, PK00845.1, PK18166.1_3, PK07505.2_6, PK00110.1, PK00202.7_5, PK19142.1, PK00408.1_3, PK03261.1_3, PK21253.1, PK10746.2, PK16840.1_2, PK08823.2_2, PK12625.1,
PK13545.2, PK13116.1_2, PK02083.4, PK27306.1, PK19853.1, PK29701.1_2, PK18897.2_2, PK29459.1_2, PK03744.1, PK24982.1, PK06342.3_3, PK07726.1, PK16299.1_32, PK06556.1_2, PK29094.1_2, PK06991.1, PK13205.1_2, PK25708.2, PK27081.1_2, PK25180.1_5, PK07207.1_2, PK11423.1, PK21227.1_3, PK06984.1, PK12746.1_2,
PK01311.1_2, PK07670.1, PK17575.1_5, PK06600.1, PK27792.1, PK13650.2_3, PK14358.1, PK11119.1_3, PK09702.1, PK09400.1, PK26286.1, PK26437.1_2, PK02611.7_2, PK04983.1, PK02487.1_3, PK27322.1_2, PK00534.4, PK22120.2, PK00785.2_2, PK28582.1_3, PK09405.2, PK21681.1_3, PK11415.1, PK09385.1, PK22802.1,
PK10175.1, PK02122.1_2, PK16414.1, PK00517.2, PK00353.2, PK13689.1_4, PK01969.2, PK23185.1_2, PK04592.2, PK04158.2_2, PK12588.1, PK24832.1, PK22433.1, PK22458.2_2, PK13651.1_3, PK14462.1, PK19551.1_2, PK03307.2_7, PK13094.1_5, PK11652.3_3, PK22338.1, PK23804.1_4, PK07970.1, PK03759.1_3, PK13420.2_3,
PK18162.1, PK15329.1_3, PK16510.1_2, PK16360.3, PK05246.1, PK09855.1_2, PK02289.1, PK07378.2_2, PK25517.1, PK09349.1_2, PK24022.1_2, PK03858.1, PK15966.1_2, PK02987.2_59, PK13733.1_6, PK20597.1_6, PK05178.1, PK23524.3, PK04832.1, PK27700.1, PK23348.1_3, PK15957.1, PK29234.1, PK25517.1_2, PK11368.1_2,
PK17150.2, PK12959.1, PK27893.1, PK26898.1, PK00561.1_4, PK24683.1_4, PK12140.1_4, PK28779.1_2, PK06783.1_2, PK25363.1_5, PK17635.1_5, PK00352.2_2, PK25382.1_2, PK27880.1, PK22311.1, PK07918.1, PK06377.5, PK29833.1_3, PK03209.3_2, PK12086.1, PK01204.4, PK09362.3, PK14658.1, PK09709.1, PK06135.1,
PK24966.1_4, PK23616.1, PK01228.7, PK17357.1, PK18034.1, PK16037.1_2, PK17665.1, PK07773.1, PK04275.3_2, PK09765.1, PK14333.1, PK29015.1, PK19176.1, PK20736.1, PK13629.4, PK05603.1_2, PK16496.2, PK24320.1, PK12664.1, PK22026.1_2, PK23668.1, PK24605.1_8, PK06803.1_5, PK28399.1, PK12378.2_2,
PK25034.1_3, PK10732.1, PK21296.2, PK01260.1, PK00648.2, PK25090.1, PK24605.1_15, PK24022.1_3, PK03330.1, PK04541.1, PK03494.3_3, PK13136.18, PK28779.1, PK17118.1_3, PK01866.1, PK29166.1_3, PK14023.1, PK06960.1_3, PK07422.1_2, PK06365.2, PK20449.1_2, PK23322.1_2, PK05499.1_2, PK15826.1, PK09773.1_2,
PK21180.1_2, PK10411.1_2, PK11107.1_2, PK00513.1, PK16777.1_2, PK05752.2_2, PK10612.1_2, PK07410.1, PK27034.1, PK09072.1, PK22727.2, PK22269.1, PK13758.2, PK29751.1_5, PK09937.1_2, PK09182.1_2, PK29544.1_2, PK02348.1, PK14431.1_2, PK01702.1, PK02151.2_2, PK17369.1_16, PK08225.2_2, PK22287.1, PK04776.1,
PK07071.1, PK01191.1, PK06013.2, PK18787.1, PK09836.1, PK22149.1, PK03149.1_2, PK05499.1_3, PK18273.1, PK17499.1_2, PK04371.3, PK27327.1, PK23931.1_2, PK20453.1_2, PK02336.1, PK00202.7_2, PK02052.1_2, PK25180.1_4, PK12263.3, PK04994.2, PK17959.1_2, PK14577.1, PK18140.2, PK17369.9_10, PK12551.1_2,
PK19257.1_2, PK22721.1_2, PK10433.5, PK24351.1_4, PK02412.2_2, PK19504.1_2, PK18682.1_2, PK23086.1, PK21684.1_3, PK07384.1_2, PK03494.3_2, PK23267.1_2, PK16250.1_3, PK24095.1, PK13900.1_2, PK02530.2, PK03744.3_2, PK20820.1_2, PK07098.1_2, PK20433.1_2, PK09074.2, PK00329.1, PK20426.1, PK20030.1_2, PK15473.1_3,
PK05478.1_4, PK00957.1, PK17369.9_18, PK27803.1, PK11024.1, PK00736.1_2, PK15582.2_3, PK18016.2, PK17582.1_4, PK06873.1, PK02697.1, PK04793.1, PK22680.2_2, PK16916.1, PK02172.2, PK25596.1, PK07350.2, PK28382.1, PK15434.3
